Fatty acid biosynthesis in Marinirhabdus gelatinilytica

Class: Lipid metabolism. Proteins placed by automatic annotation (unreviewed entries).

Member: beta-ketoacyl-[acyl-carrier-protein] synthase III (EC 2.3.1.180). Genes: fabH (C8D94_103447, A0A370QBF8), fabH (C8D94_101321, A0A370QJC9)
  malonyl-[ACP] + acetyl-CoA + H(+) = 3-oxobutanoyl-[ACP] + CO2 + CoA [RHEA:12080]
Member: 3-oxoacyl-[acyl-carrier-protein] reductase (EC 1.1.1.100). Genes: C8D94_10742 (A0A370Q557)
  a (3R)-hydroxyacyl-[ACP] + NADP(+) = a 3-oxoacyl-[ACP] + NADPH + H(+) [RHEA:17397]
Member: beta-ketoacyl-[acyl-carrier-protein] synthase I (EC 2.3.1.41); beta-ketoacyl-[acyl-carrier-protein] synthase II (EC 2.3.1.179). Genes: C8D94_101273 (A0A370QJ85)
  a fatty acyl-[ACP] + malonyl-[ACP] + H(+) = a 3-oxoacyl-[ACP] + holo-[ACP] + CO2 [RHEA:22836]
  (9Z)-hexadecenoyl-[ACP] + malonyl-[ACP] + H(+) = 3-oxo-(11Z)-octadecenoyl-[ACP] + holo-[ACP] + CO2 [RHEA:55040]
Other members. Genes: acpP (C8D94_10323, A0A370QA06), acpP (C8D94_101274, A0A370QJ56), C8D94_101320 (A0A370QJA2), acpP (C8D94_101606, A0A370QK82)
